Pentose and glucuronate interconversion in Duffyella gerundensis

Class: Carbohydrate metabolism. Proteins placed by automatic annotation (unreviewed entries).

Member: glucuronate isomerase (EC 5.3.1.12). Genes: uxaC (EM595_3034, A0A0U5GQL4)
  D-glucuronate = D-fructuronate [RHEA:13049]
  aldehydo-D-galacturonate = keto-D-tagaturonate [RHEA:27702]
Member: mannonate dehydratase (EC 4.2.1.8). Genes: uxuA (EM595_0243, A0A0U5KZZ6)
  D-mannonate = 2-dehydro-3-deoxy-D-gluconate + H2O [RHEA:20097]
